Organism: Aminivibrio pyruvatiphilus. Proteins placed by automatic annotation (unreviewed entries).

Sub-pathway: AMP from IMP
Step 1 of 2: adenylosuccinate synthase (EC 6.3.4.4). Genes: purA (C8D99_101291, A0A4V3HHI6)
  IMP + L-aspartate + GTP = N(6)-(1,2-dicarboxyethyl)-AMP + GDP + phosphate + 2 H(+) [RHEA:15753]
Step 2 of 2: adenylosuccinate lyase (EC 4.3.2.2). Genes: C8D99_1049 (A0A4V6QDA5)
  N(6)-(1,2-dicarboxyethyl)-AMP = fumarate + AMP [RHEA:16853]
  (2S)-2-[5-amino-1-(5-phospho-beta-D-ribosyl)imidazole-4-carboxamido]succinate = 5-amino-1-(5-phospho-beta-D-ribosyl)imidazole-4-carboxamide + fumarate [RHEA:23920]

Pathway: AMP biosynthesis via de novo pathway (purine metabolism) in Aminivibrio pyruvatiphilus.
